One subsystem of EMBL GEMs Desulfotomaculum ruminis DSM 2154, a genome-scale metabolic model of Desulfotomaculum ruminis DSM 2154: 15 reactions and 11 genes.
The model file names no subsystems; reactions are grouped by the subsystem or pathway that their identifiers have in BiGG, VMH, KEGG or MetaCyc, so a group may be only a fragment of its pathway.

reaction | equation | compartment | EC | gene rule | PMID
Murein D,D-endopeptidase (murein4px4px4p) (periplasm) | H2O + Three disacharide linked murein units (tetrapeptide crosslinked tetrapeptide (A2pm->D-ala) & tetrapeptide corsslinked tetrapeptide (A2pm->D-ala)) (middle of chain) -> Three disacharide linked murein units (tetrapeptide crosslinked tetrapeptide (A2pm->D-ala), one uncrosslinked tetrapaptide) (middle of chain) | periplasm | - | - | -
Murein lytic transglycosylase (murein4px4p4p) (periplasm) | Three disacharide linked murein units (tetrapeptide crosslinked tetrapeptide (A2pm->D-ala), one uncrosslinked tetrapaptide) (middle of chain) -> N-Acetyl-D-glucosamine(anhydrous)N-Acetylmuramyl-tetrapeptide + Two disacharide linked murein units, tetrapeptide corsslinked tetrapeptide (A2pm->D-ala) (middle of chain) | periplasm | - | WP_013842490.1 or WP_041275608.1 | -
N-Acetyl-D-glucosamine(anhydrous)N-Acetylmuramyl-tetrapeptide amidase (periplasm) | N-Acetyl-D-glucosamine(anhydrous)N-Acetylmuramyl-tetrapeptide + H2O -> L-alanine-D-glutamate-meso-2,6-diaminoheptanedioate-D-alanine + N-Acetyl-D-glucosamine(anhydrous)N-Acetylmuramic acid | periplasm | - | WP_013840969.1 or WP_013840970.1 or WP_013841642.1 | -
Tetrapeptide L,D-carboxypeptidase (periplasm) | L-alanine-D-glutamate-meso-2,6-diaminoheptanedioate-D-alanine + H2O -> L-alanine-D-glutamate-meso-2,6-diaminoheptanedioate + D-Alanine | periplasm | - | - | -
Tripeptide (LalaDgluMdap) transport via ABC system (periplasm) | ATP [cytosol] + H2O [cytosol] + L-alanine-D-glutamate-meso-2,6-diaminoheptanedioate [periplasm] -> L-alanine-D-glutamate-meso-2,6-diaminoheptanedioate [cytosol] + ADP [cytosol] + H+ [cytosol] + Phosphate [cytosol] | several | - | - | -
L-alanyl-gamma-D-glutamyl-meso-diaminopimelate hydrolase | L-alanine-D-glutamate-meso-2,6-diaminoheptanedioate + H2O -> Meso-2,6-Diaminoheptanedioate + L-alanine-D-glutamate | cytosol | - | - | -
L-alanyl-gamma-glutamate epimerase | L-alanine-D-glutamate <-> L-alanine-L-glutamate | cytosol | 5.1.1.20 | - | -
L-alanyl-gamma-L-glutamate peptidase | L-alanine-L-glutamate + H2O -> L-Alanine + L-Glutamate | cytosol | 3.4.13.18 | WP_013843007.1 | -
N-Acetyl-D-glucosamine(anhydrous)N-Acetylmuramyl-tetrapeptide L,D-carboxypeptidase (periplasmic) | N-Acetyl-D-glucosamine(anhydrous)N-Acetylmuramyl-tetrapeptide + H2O -> D-Alanine + N-Acetyl-D-glucosamine(anhydrous)N-Acetylmuramyl-tripeptide | periplasm | - | - | -
N-Acetyl-D-glucosamine(anhydrous)N-Acetylmuramyl-tripeptide amidase (periplasm) | N-Acetyl-D-glucosamine(anhydrous)N-Acetylmuramyl-tripeptide + H2O -> L-alanine-D-glutamate-meso-2,6-diaminoheptanedioate + N-Acetyl-D-glucosamine(anhydrous)N-Acetylmuramic acid | periplasm | - | WP_013840969.1 or WP_013840970.1 or WP_013841642.1 | -
Murein D,D-endopeptidase (murein4px4p) (periplasm) | H2O + Two disacharide linked murein units, tetrapeptide corsslinked tetrapeptide (A2pm->D-ala) (middle of chain) -> Two linked disacharide tetrapeptide murein units (uncrosslinked, middle of chain) | periplasm | - | - | -
Murein lytic transglycosylase (murein4p4p) (periplasm) | Two linked disacharide tetrapeptide murein units (uncrosslinked, middle of chain) -> 2 N-Acetyl-D-glucosamine(anhydrous)N-Acetylmuramyl-tetrapeptide | periplasm | - | WP_013842490.1 or WP_041275608.1 | -
Murein L,D-endopeptidase (murein5px3p) (periplasm) | H2O + Two disacharide linked murein units, pentapeptide corsslinked tripeptide (A2pm->A2pm) (middle of chain) -> Two linked disacharide pentapeptide and tripeptide murein units (uncrosslinked, middle of chain) | periplasm | - | WP_013841933.1 or WP_013843654.1 or WP_013843662.1 or WP_013843816.1 or WP_041275478.1 | -
Murein lytic transglycosylase (murein4p3p) (periplasm) | Two linked disacharide tetrapeptide and tripeptide murein units (uncrosslinked, middle of chain) -> N-Acetyl-D-glucosamine(anhydrous)N-Acetylmuramyl-tripeptide + N-Acetyl-D-glucosamine(anhydrous)N-Acetylmuramyl-tetrapeptide | periplasm | - | WP_013842490.1 or WP_041275608.1 | -
Murein lytic transglycosylase (murein3p3p) (periplasm) | Two linked disacharide tripeptide murein units (uncrosslinked, middle of chain) -> 2 N-Acetyl-D-glucosamine(anhydrous)N-Acetylmuramyl-tripeptide | periplasm | - | WP_013842490.1 or WP_041275608.1 | -

Subsystem: Murein Recycling